Pathway: Glycine, serine and threonine metabolism - Aspergillus fumigatus
KEGG pathway afm00260
Organism: Aspergillus fumigatus (Eukaryotes > Fungi > Ascomycetes > Eurotiomycetes)
Projected from a reference pathway through KEGG orthologs, so not all of it need apply to this organism.
Class: Metabolism > Amino acid metabolism

Serine is derived from 3-phospho-D-glycerate, an intermediate of glycolysis, and glycine is derived from serine. Threonine is an essential amino acid, which animals cannot synthesize. In bacteria and plants, threonine is derived from aspartate.

## Threonine biosynthesis, aspartate => homoserine => threonine (module M00018, complete in this genome)
1. L-Aspartate => 4-Phospho-L-aspartate. ATP + L-Aspartate <=> ADP + 4-Phospho-L-aspartate (R00480, EC 2.7.2.4). Catalysed by aspartate kinase: AFUA_5G05590.
2. 4-Phospho-L-aspartate => L-Aspartate 4-semialdehyde. L-Aspartate 4-semialdehyde + Orthophosphate + NADP+ <=> 4-Phospho-L-aspartate + NADPH + H+ (R02291, EC 1.2.1.11). Catalysed by aspartate-semialdehyde dehydrogenase: AFUA_3G06830.
3. L-Aspartate 4-semialdehyde <=> L-Homoserine. L-Homoserine + NAD+ <=> L-Aspartate 4-semialdehyde + NADH + H+ (R01773, EC 1.1.1.3). Catalysed by homoserine dehydrogenase: AFUA_3G11640. Alternatively: L-Homoserine + NADP+ <=> L-Aspartate 4-semialdehyde + NADPH + H+ (R01775, EC 1.1.1.3). Catalysed by homoserine dehydrogenase: AFUA_3G11640.
4. L-Homoserine => O-Phospho-L-homoserine. ATP + L-Homoserine <=> ADP + O-Phospho-L-homoserine (R01771, EC 2.7.1.39). Catalysed by homoserine kinase: AFUA_5G05820.
5. O-Phospho-L-homoserine => L-Threonine. O-Phospho-L-homoserine + H2O <=> L-Threonine + Orthophosphate (R01466, EC 4.2.3.1). Catalysed by threonine synthase: AFUA_3G08980.

## Serine biosynthesis, glycerate-3P => serine (module M00020, complete in this genome)
1. 3-Phospho-D-glycerate <=> 3-Phosphonooxypyruvate. 3-Phospho-D-glycerate + NAD+ <=> 3-Phosphonooxypyruvate + NADH + H+ (R01513, EC 1.1.1.95). Catalysed by D-3-phosphoglycerate dehydrogenase / 2-oxoglutarate reductase: AFUA_2G04490, AFUA_5G05500.
2. 3-Phosphonooxypyruvate <=> O-Phospho-L-serine. O-Phospho-L-serine + 2-Oxoglutarate <=> 3-Phosphonooxypyruvate + L-Glutamate (R04173, EC 2.6.1.52). Catalysed by phosphoserine aminotransferase: AFUA_6G04970.
3. O-Phospho-L-serine => L-Serine. O-Phospho-L-serine + H2O <=> L-Serine + Orthophosphate (R00582, EC 3.1.3.3). Catalysed by phosphoserine phosphatase: AFUA_3G06550.

## Glycine cleavage system (module M00621, complete in this genome)
1. Glycine + Lipoylprotein <=> [Protein]-S8-aminomethyldihydrolipoyllysine + CO2 (R03425, EC 1.4.4.2). Catalysed by glycine cleavage system P protein (glycine dehydrogenase): AFUA_4G03760.
2. [Protein]-S8-aminomethyldihydrolipoyllysine + Tetrahydrofolate <=> Dihydrolipoylprotein + 5,10-Methylenetetrahydrofolate + Ammonia (R04125, EC 2.1.2.10). Catalysed by glycine cleavage system T protein (aminomethyltransferase): AFUA_1G10780.
3. Dihydrolipoylprotein => Lipoylprotein. Dihydrolipoylprotein + NAD+ <=> Lipoylprotein + NADH + H+ (R03815, EC 1.8.1.4). Catalysed by dihydrolipoyl dehydrogenase: AFUA_2G02100.
4. From the substrate of step 2: Glycine + Tetrahydrofolate => Ammonia + 5,10-Methylenetetrahydrofolate. Glycine + Tetrahydrofolate + NAD+ <=> 5,10-Methylenetetrahydrofolate + Ammonia + CO2 + NADH + H+ (R01221, EC 1.4.1.27). Catalysed by glycine cleavage system P protein (glycine dehydrogenase): AFUA_4G03760; dihydrolipoyl dehydrogenase: AFUA_2G02100; glycine cleavage system T protein (aminomethyltransferase): AFUA_1G10780; glycine cleavage system H protein: AFUA_1G12070.

## Cysteine biosynthesis, homocysteine + serine => cysteine (module M00338, complete in this genome)
1. L-Serine + L-Homocysteine => L-Cystathionine. L-Serine + L-Homocysteine <=> L-Cystathionine + H2O (R01290, EC 4.2.1.22). Catalysed by cystathionine beta-synthase: AFUA_2G07620.
2. L-Cystathionine <=> L-Cysteine. L-Cystathionine + H2O <=> L-Cysteine + Ammonia + 2-Oxobutanoate (R01001, EC 4.4.1.1). Catalysed by cystathionine gamma-lyase: AFUA_8G04340.

## Betaine degradation, bacteria, betaine => pyruvate (module M00975, partly present)
1. Betaine => N,N-Dimethylglycine. Reaction R13016. No gene is listed for this step.
2. N,N-Dimethylglycine => Sarcosine. N,N-Dimethylglycine + Tetrahydrofolate + Oxygen <=> Sarcosine + 5,10-Methylenetetrahydrofolate + Hydrogen peroxide (R01564, EC 1.5.3.10). Catalysed by dimethylglycine oxidase: AFUA_8G06470.
3. Sarcosine => Glycine. Sarcosine + H2O + Oxygen <=> Glycine + Formaldehyde + Hydrogen peroxide (R00610, EC 1.5.3.1). Catalysed by sarcosine oxidase / L-pipecolate oxidase: AFUA_2G02030, AFUA_3G10130, AFUA_8G06440.
4. Glycine <=> L-Serine. 5,10-Methylenetetrahydrofolate + Glycine + H2O <=> Tetrahydrofolate + L-Serine (R00945, EC 2.1.2.1). Catalysed by glycine hydroxymethyltransferase: AFUA_2G07810, AFUA_3G09320.
5. L-Serine => Pyruvate. L-Serine <=> Pyruvate + Ammonia (R00220, EC 4.3.1.17, 4.3.1.19). Catalysed by threonine dehydratase: AFUA_3G14470, AFUA_4G08140; L-serine/L-threonine ammonia-lyase: AFUA_1G06150, AFUA_4G07810.

## Further reactions
- Betaine aldehyde => Betaine. Betaine aldehyde + NAD+ + H2O <=> Betaine + NADH + 2 H+ (R02565, EC 1.2.1.8). Catalysed by betaine-aldehyde dehydrogenase: AFUA_1G00470, AFUA_8G04080.
- Betaine aldehyde => Betaine. Betaine aldehyde + NADP+ + H2O <=> Betaine + NADPH + 2 H+ (R02566, EC 1.2.1.8). Catalysed by betaine-aldehyde dehydrogenase: AFUA_1G00470, AFUA_8G04080.
- L-Threonine <=> Glycine. L-Threonine <=> Glycine + Acetaldehyde (R00751, EC 4.1.2.48). Catalysed by threonine aldolase: AFUA_2G14930, AFUA_7G06540.
- Glycine => Glyoxylate. Glycine + H2O + Oxygen <=> Glyoxylate + Ammonia + Hydrogen peroxide (R00366, EC 1.4.3.3). Catalysed by D-amino-acid oxidase: AFUA_5G11290, AFUA_5G13940.
- Aminoacetone => Methylglyoxal. Aminoacetone + H2O + Oxygen <=> Methylglyoxal + Ammonia + Hydrogen peroxide (R02529, EC 1.4.3.21, 1.4.3.4). Catalysed by monoamine oxidase: AFUA_3G00100; primary-amine oxidase: AFUA_1G13440, AFUA_3G00680, AFUA_3G14590, AFUA_5G01470, AFUA_5G07360, AFUA_7G04180, AFUA_7G08470.
- Glycine <=> Glyoxylate. Glycine + 2-Oxoglutarate <=> Glyoxylate + L-Glutamate (R00372, EC 2.6.1.44). Catalysed by alanine-glyoxylate transaminase / serine-glyoxylate transaminase / serine-pyruvate transaminase: AFUA_1G09470.
- Glycine => 5-Aminolevulinate. Succinyl-CoA + Glycine <=> 5-Aminolevulinate + CoA + CO2 (R00830, EC 2.3.1.37). Catalysed by 5-aminolevulinate synthase: AFUA_5G06270.
- Glycine <=> L-Allothreonine. L-Allothreonine <=> Glycine + Acetaldehyde (R06171, EC 4.1.2.48). Catalysed by threonine aldolase: AFUA_2G14930, AFUA_7G06540.
- L-Allothreonine => L-2-Amino-3-oxobutanoic acid. L-Allothreonine + NADP+ <=> L-2-Amino-3-oxobutanoic acid + NADPH + H+ (R10851, EC 1.1.1.381). Catalysed by 3-hydroxy acid dehydrogenase / malonic semialdehyde reductase: AFUA_5G11240.
- L-Threonine => 2-Oxobutanoate. L-Threonine <=> 2-Oxobutanoate + Ammonia (R00996, EC 4.3.1.19). Catalysed by threonine dehydratase: AFUA_3G14470, AFUA_4G08140; L-serine/L-threonine ammonia-lyase: AFUA_1G06150, AFUA_4G07810.
- L-Serine <=> Hydroxypyruvate. L-Serine + Pyruvate <=> Hydroxypyruvate + L-Alanine (R00585, EC 2.6.1.51). Catalysed by alanine-glyoxylate transaminase / serine-glyoxylate transaminase / serine-pyruvate transaminase: AFUA_1G09470.
- L-Serine <=> Glycine. L-Serine + Glyoxylate <=> Hydroxypyruvate + Glycine (R00588, EC 2.6.1.45). Catalysed by alanine-glyoxylate transaminase / serine-glyoxylate transaminase / serine-pyruvate transaminase: AFUA_1G09470.
- D-Serine <=> Pyruvate. D-Serine <=> Pyruvate + Ammonia (R00221, EC 4.3.1.18). Catalysed by D-serine ammonia-lyase: AFUA_4G03722.
- L-Serine => L-Cysteine. L-Serine + Hydrogen sulfide <=> L-Cysteine + H2O (R00891, EC 4.2.1.22). Catalysed by cystathionine beta-synthase: AFUA_2G07620.
- L-Serine => Phosphatidylserine. CDP-diacylglycerol + L-Serine <=> CMP + Phosphatidylserine (R01800, EC 2.7.8.8). Catalysed by CDP-diacylglycerol---serine O-phosphatidyltransferase: AFUA_4G13680.
- L-Serine => L-Tryptophan. L-Serine + Indoleglycerol phosphate <=> L-Tryptophan + D-Glyceraldehyde 3-phosphate + H2O (R02722, EC 4.2.1.20). Catalysed by tryptophan synthase: AFUA_2G13250, AFUA_6G13520.
- D-Glycerate => 3-Phospho-D-glycerate. ATP + D-Glycerate <=> ADP + 3-Phospho-D-glycerate (R01514, EC 2.7.1.31). Catalysed by D-glycerate 3-kinase: AFUA_4G03890.
- 2-Phospho-D-glycerate <=> 3-Phospho-D-glycerate (R01518, EC 5.4.2.12). Catalysed by 2,3-bisphosphoglycerate-independent phosphoglycerate mutase: AFUA_3G09290.

## Compounds on the reference map, across all species
CO2; Ammonia; Pyruvate; Glycine; Glyoxylate; L-Aspartate; L-Serine; L-Tryptophan; L-Cysteine; Tetrahydrofolate; 2-Oxobutanoate; Choline; 5,10-Methylenetetrahydrofolate; Hydroxypyruvate; L-Threonine; 3-Phospho-D-glycerate; Sarcosine; D-Glycerate; L-Homoserine; Creatine; 5-Aminolevulinate; L-Aspartate 4-semialdehyde; Methylglyoxal; Betaine aldehyde; Guanidinoacetate; 2-Phospho-D-glycerate; Betaine; D-Serine; 1,3-Diaminopropane; O-Phospho-L-serine; N,N-Dimethylglycine; O-Phospho-L-homoserine; [Protein]-S8-aminomethyldihydrolipoyllysine; Aminoacetone; Lipoylprotein; L-Cystathionine; Phosphatidylserine; Dihydrolipoylprotein; 4-Phospho-L-aspartate; (R)-1-Aminopropan-2-ol; 3-Phosphonooxypyruvate; L-2,4-Diaminobutanoate; L-2-Amino-3-oxobutanoic acid; L-Allothreonine; Ectoine; N(gamma)-Acetyldiaminobutyrate; 5-Hydroxyectoine; N(alpha)-Acetyl-L-2,4-diaminobutyrate; (2S,3S)-2-Acetamido-3-hydroxy-4-aminobutyrate; 4-Amino-L-allothreonine

## Modules complete in this genome
- Serine biosynthesis, glycerate-3P => serine (M00020)
- Cysteine biosynthesis, homocysteine + serine => cysteine (M00338)
- Threonine biosynthesis, aspartate => homoserine => threonine (M00018)
- Glycine cleavage system (M00621)

## Related pathways
- Glycolysis / Gluconeogenesis; Citrate cycle (TCA cycle); Purine metabolism; Alanine, aspartate and glutamate metabolism; Cysteine and methionine metabolism; Valine, leucine and isoleucine biosynthesis; Lysine biosynthesis; Arginine and proline metabolism; Cyanoamino acid metabolism; D-Amino acid metabolism; Glycerophospholipid metabolism; Sphingolipid metabolism; Pyruvate metabolism; Glyoxylate and dicarboxylate metabolism; Propanoate metabolism; Methane metabolism; Porphyrin metabolism; Sulfur metabolism
